Pathway: Fatty acid degradation - Thermaerobacter composti
KEGG pathway tcp00071
Organism: Thermaerobacter composti (Prokaryotes > Bacteria > Clostridia > Thermaerobacter)
Projected from a reference pathway through KEGG orthologs, so not all of it need apply to this organism.
Only part of this genome's gene assignments is listed here.
Class: Metabolism > Lipid metabolism

beta-Oxidation (module M00087, complete in this genome):
1. Palmitoyl-CoA => trans-Hexadec-2-enoyl-CoA. Palmitoyl-CoA + FAD <=> trans-Hexadec-2-enoyl-CoA + FADH2 (R01279, EC 1.3.8.7). Catalysed by acyl-CoA dehydrogenase: Q5761_09410.
2. trans-Hexadec-2-enoyl-CoA <=> (S)-3-Hydroxyhexadecanoyl-CoA. (S)-3-Hydroxyhexadecanoyl-CoA <=> trans-Hexadec-2-enoyl-CoA + H2O (R04738, EC 4.2.1.17). Catalysed by enoyl-CoA hydratase: Q5761_07170.
3. (S)-3-Hydroxyhexadecanoyl-CoA <=> 3-Oxopalmitoyl-CoA. (S)-3-Hydroxyhexadecanoyl-CoA + NAD+ <=> 3-Oxopalmitoyl-CoA + NADH + H+ (R04737, EC 1.1.1.35). Catalysed by 3-hydroxyacyl-CoA dehydrogenase: Q5761_04415.
4. 3-Oxopalmitoyl-CoA <=> Tetradecanoyl-CoA + Acetyl-CoA. Tetradecanoyl-CoA + Acetyl-CoA <=> CoA + 3-Oxopalmitoyl-CoA (R03991, EC 2.3.1.16). Catalysed by acetyl-CoA acyltransferase: Q5761_01825, Q5761_04420.
5. Tetradecanoyl-CoA => trans-Tetradec-2-enoyl-CoA. Tetradecanoyl-CoA + FAD <=> trans-Tetradec-2-enoyl-CoA + FADH2 (R03990, EC 1.3.8.7). Catalysed by acyl-CoA dehydrogenase: Q5761_09410.
6. trans-Tetradec-2-enoyl-CoA <=> (S)-3-Hydroxytetradecanoyl-CoA. (S)-3-Hydroxytetradecanoyl-CoA <=> trans-Tetradec-2-enoyl-CoA + H2O (R04740, EC 4.2.1.17). Catalysed by enoyl-CoA hydratase: Q5761_07170.
7. (S)-3-Hydroxytetradecanoyl-CoA <=> 3-Oxotetradecanoyl-CoA. (S)-3-Hydroxytetradecanoyl-CoA + NAD+ <=> 3-Oxotetradecanoyl-CoA + NADH (R04739, EC 1.1.1.35). Catalysed by 3-hydroxyacyl-CoA dehydrogenase: Q5761_04415.
8. 3-Oxotetradecanoyl-CoA <=> Lauroyl-CoA + Acetyl-CoA. Lauroyl-CoA + Acetyl-CoA <=> CoA + 3-Oxotetradecanoyl-CoA (R03858, EC 2.3.1.16). Catalysed by acetyl-CoA acyltransferase: Q5761_01825, Q5761_04420.
9. Lauroyl-CoA => 2-trans-Dodecenoyl-CoA. Lauroyl-CoA + FAD <=> 2-trans-Dodecenoyl-CoA + FADH2 (R03857, EC 1.3.8.7). Catalysed by acyl-CoA dehydrogenase: Q5761_09410.
10. 2-trans-Dodecenoyl-CoA <=> (S)-3-Hydroxydodecanoyl-CoA. (S)-3-Hydroxydodecanoyl-CoA <=> 2-trans-Dodecenoyl-CoA + H2O (R04170, EC 4.2.1.17). Catalysed by enoyl-CoA hydratase: Q5761_07170.
11. (S)-3-Hydroxydodecanoyl-CoA <=> 3-Oxododecanoyl-CoA. (S)-3-Hydroxydodecanoyl-CoA + NAD+ <=> 3-Oxododecanoyl-CoA + NADH + H+ (R04741, EC 1.1.1.35). Catalysed by 3-hydroxyacyl-CoA dehydrogenase: Q5761_04415.
12. 3-Oxododecanoyl-CoA <=> Decanoyl-CoA + Acetyl-CoA. Decanoyl-CoA + Acetyl-CoA <=> CoA + 3-Oxododecanoyl-CoA (R04742, EC 2.3.1.16). Catalysed by acetyl-CoA acyltransferase: Q5761_01825, Q5761_04420.
13. Decanoyl-CoA => trans-Dec-2-enoyl-CoA. Decanoyl-CoA + FAD <=> trans-Dec-2-enoyl-CoA + FADH2 (R04754, EC 1.3.8.7). Catalysed by acyl-CoA dehydrogenase: Q5761_09410.
14. trans-Dec-2-enoyl-CoA <=> (S)-Hydroxydecanoyl-CoA. (S)-Hydroxydecanoyl-CoA <=> trans-Dec-2-enoyl-CoA + H2O (R04744, EC 4.2.1.17). Catalysed by enoyl-CoA hydratase: Q5761_07170.
15. (S)-Hydroxydecanoyl-CoA <=> 3-Oxodecanoyl-CoA. (S)-Hydroxydecanoyl-CoA + NAD+ <=> 3-Oxodecanoyl-CoA + NADH + H+ (R04743, EC 1.1.1.35). Catalysed by 3-hydroxyacyl-CoA dehydrogenase: Q5761_04415.
16. 3-Oxodecanoyl-CoA <=> Octanoyl-CoA + Acetyl-CoA. Octanoyl-CoA + Acetyl-CoA <=> CoA + 3-Oxodecanoyl-CoA (R03778, EC 2.3.1.16). Catalysed by acetyl-CoA acyltransferase: Q5761_01825, Q5761_04420.
17. Octanoyl-CoA => trans-Oct-2-enoyl-CoA. Octanoyl-CoA + FAD <=> trans-Oct-2-enoyl-CoA + FADH2 (R03777, EC 1.3.8.7). Catalysed by acyl-CoA dehydrogenase: Q5761_09410.
18. trans-Oct-2-enoyl-CoA <=> (S)-3-Hydroxyoctanoyl-CoA. (S)-3-Hydroxyoctanoyl-CoA <=> trans-Oct-2-enoyl-CoA + H2O (R04746, EC 4.2.1.17). Catalysed by enoyl-CoA hydratase: Q5761_07170.
19. (S)-3-Hydroxyoctanoyl-CoA <=> 3-Oxooctanoyl-CoA. (S)-3-Hydroxyoctanoyl-CoA + NAD+ <=> 3-Oxooctanoyl-CoA + NADH + H+ (R04745, EC 1.1.1.35). Catalysed by 3-hydroxyacyl-CoA dehydrogenase: Q5761_04415.
20. 3-Oxooctanoyl-CoA <=> Hexanoyl-CoA + Acetyl-CoA. Hexanoyl-CoA + Acetyl-CoA <=> CoA + 3-Oxooctanoyl-CoA (R04747, EC 2.3.1.16). Catalysed by acetyl-CoA acyltransferase: Q5761_01825, Q5761_04420.
21. Hexanoyl-CoA => trans-Hex-2-enoyl-CoA. Hexanoyl-CoA + FAD <=> trans-Hex-2-enoyl-CoA + FADH2 (R04751, EC 1.3.8.1, 1.3.8.7). Catalysed by butyryl-CoA dehydrogenase: Q5761_06425; acyl-CoA dehydrogenase: Q5761_09410.
22. trans-Hex-2-enoyl-CoA <=> (S)-Hydroxyhexanoyl-CoA. (S)-Hydroxyhexanoyl-CoA <=> trans-Hex-2-enoyl-CoA + H2O (R04749, EC 4.2.1.17). Catalysed by enoyl-CoA hydratase: Q5761_07170.
23. (S)-Hydroxyhexanoyl-CoA <=> 3-Oxohexanoyl-CoA. (S)-Hydroxyhexanoyl-CoA + NAD+ <=> 3-Oxohexanoyl-CoA + NADH + H+ (R04748, EC 1.1.1.35). Catalysed by 3-hydroxyacyl-CoA dehydrogenase: Q5761_04415.
24. 3-Oxohexanoyl-CoA <=> Butanoyl-CoA + Acetyl-CoA. Acetyl-CoA + Butanoyl-CoA <=> CoA + 3-Oxohexanoyl-CoA (R01177, EC 2.3.1.16, 2.3.1.9). Catalysed by acetyl-CoA C-acetyltransferase: Q5761_01220; acetyl-CoA acyltransferase: Q5761_01825, Q5761_04420.
25. Butanoyl-CoA => Crotonoyl-CoA. Butanoyl-CoA + FAD <=> FADH2 + Crotonoyl-CoA (R01175, EC 1.3.8.1, 1.3.8.7). Catalysed by butyryl-CoA dehydrogenase: Q5761_06425; acyl-CoA dehydrogenase: Q5761_09410.
26. Crotonoyl-CoA <=> (S)-3-Hydroxybutanoyl-CoA. (S)-3-Hydroxybutanoyl-CoA <=> Crotonoyl-CoA + H2O (R03026, EC 4.2.1.17). Catalysed by enoyl-CoA hydratase: Q5761_07170.
27. (S)-3-Hydroxybutanoyl-CoA <=> Acetoacetyl-CoA. (S)-3-Hydroxybutanoyl-CoA + NAD+ <=> Acetoacetyl-CoA + NADH + H+ (R01975, EC 1.1.1.35). Catalysed by 3-hydroxyacyl-CoA dehydrogenase: Q5761_04415.
28. Acetoacetyl-CoA <=> Acetyl-CoA. 2 Acetyl-CoA <=> CoA + Acetoacetyl-CoA (R00238, EC 2.3.1.16, 2.3.1.9). Catalysed by acetyl-CoA C-acetyltransferase: Q5761_01220; acetyl-CoA acyltransferase: Q5761_01825, Q5761_04420.

Further reactions:
* Hexadecanoic acid <=> Palmitoyl-CoA. ATP + Hexadecanoic acid + CoA <=> AMP + Palmitoyl-CoA + Diphosphate (R01280, EC 6.2.1.3). Catalysed by long-chain-fatty-acid---CoA ligase: Q5761_02220, Q5761_06840, Q5761_09370.
* Glutaryl-CoA => Crotonoyl-CoA. Glutaryl-CoA + FAD <=> FADH2 + Crotonoyl-CoA + CO2 (R02487, EC 1.3.8.6). Catalysed by glutaryl-CoA dehydrogenase: Q5761_03520.
* Primary alcohol <=> Aldehyde. Primary alcohol + NAD+ <=> Aldehyde + NADH + H+ (R00623, EC 1.1.1.1). Catalysed by alcohol dehydrogenase: Q5761_09255; alcohol dehydrogenase, propanol-preferring: Q5761_11025.
* Aldehyde <=> Fatty acid. Aldehyde + NAD+ + H2O <=> Fatty acid + NADH + H+ (R00631, EC 1.2.1.3). Catalysed by aldehyde dehydrogenase (NAD+): Q5761_07790.

Modules complete in this genome:
* beta-Oxidation, acyl-CoA synthesis (M00086)
* beta-Oxidation (M00087)
